# Cell wall organisation > sporopollenin > exine wall formation > exine patterning factor (DEX1)

Organism: Tarenaya hassleriana
Source: MapMan bin assignment (PLAZA 5.0)

Genes assigned to this bin (1):
- THA.LOC104816221

Identifier: 21.8.3.1
Parent bin: Cell wall organisation > sporopollenin > exine wall formation
